A KEGG organism pathway
Organism: Macaca thibetana thibetana (Pere David's macaque) (Eukaryotes > Animals > Mammals > Primates)
Derived from the reference map by orthology, which does not show that the pathway is active here.

## Interactions and regulation (reference wiring, genes placed by orthology)
* BGC 945 inhibits TYMS.
* Plevitrexed (INN) inhibits TYMS.
* Talotrexin ammonium (USAN) inhibits DHFR2/DHFR/126960779 [DHFR].
* Trimetrexate (USAN/INN) inhibits DHFR2/DHFR/126960779 [DHFR].
* CHUK/IKBKB/IKBKG indirectly activates NFKB1/RELA.
* NFKB1/RELA induces expression of TNF, IL1B and IL6.

## Genes
* DHFR2 (126947885): dihydrofolate reductase [K00287; EC 1.5.1.3]
* DHFR (126957612): dihydrofolate reductase [K00287; EC 1.5.1.3]
* 126960779: dihydrofolate reductase [K00287; EC 1.5.1.3]
* MTR (126942723): 5-methyltetrahydrofolate--homocysteine methyltransferase [K00548; EC 2.1.1.13]
* TYMS (126941296): thymidylate synthase [K00560; EC 2.1.1.45]
* SHMT2 (126930381): glycine hydroxymethyltransferase [K00600; EC 2.1.2.1]
* SHMT1 (126939038): glycine hydroxymethyltransferase [K00600; EC 2.1.2.1]
* 126949019: glycine hydroxymethyltransferase [K00600; EC 2.1.2.1]
* ATIC (126932427): bifunctional purine biosynthesis protein ATIC [K00602; EC 2.1.2.3, 3.5.4.10]
* 126948229: bifunctional purine biosynthesis protein ATIC-like [K00602; EC 2.1.2.3, 3.5.4.10]
* GGH (126960608): gamma-glutamyl hydrolase isoform X1 [K01307; EC 3.4.19.9]
* FPGS (126936955): folylpolyglutamate synthase [K01930; EC 6.3.2.17]
* NFKB1 (126955390): nuclear factor NF-kappa-B p105 subunit [K02580]
* TNF (126953141): tumor necrosis factor isoform X1 [K03156]
* CHUK (126963067): inhibitor of nuclear factor kappa-B kinase subunit alpha [K04467; EC 2.7.11.10]
* IL1B (126933366): interleukin-1 beta [K04519]
* RELA (126935358): transcription factor p65 [K04735]
* IL6 (126950025): interleukin-6 isoform X1 [K05405]
* ABCC1 (126944509): multidrug resistance-associated protein 1 [K05665; EC 7.6.2.3]
* ABCC2 (126962273): ATP-binding cassette sub-family C member 2 [K05666]
* ABCC3 (126939598): ATP-binding cassette sub-family C member 3 [K05667]
* ABCC5 (126948403): ATP-binding cassette sub-family C member 5 isoform X1 [K05668]
* ABCC4 (126940570): ATP-binding cassette sub-family C member 4 isoform X1 [K05673]
* ABCG2 (126954690): broad substrate specificity ATP-binding cassette transporter ABCG2 [K05681]
* IKBKB (126960750): inhibitor of nuclear factor kappa-B kinase subunit beta [K07209; EC 2.7.11.10]
* IKBKG (126945470): inhibitor of nuclear factor kappa-B kinase subunit gamma [K07210]
* GART (126951660): trifunctional purine biosynthetic protein adenosine-3 [K11787; EC 6.3.4.13, 2.1.2.2, 6.3.3.1]
* FOLR2 (126935209): folate receptor beta isoform X1 [K13649]
* 126935216: folate receptor alpha [K13649]
* 126935217: folate receptor gamma isoform X1 [K13649]
* 126935221: LOW QUALITY PROTEIN: folate receptor gamma-like [K13649]
* SLC19A1 (126951503): reduced folate transporter [K14609]
* SLC46A1 (126938726): proton-coupled folate transporter [K14613]
* MTHFR (126953028): methylenetetrahydrofolate reductase (NADPH) [K25004; EC 1.5.1.53]

The pathway described above: Antifolate resistance - Macaca thibetana thibetana (Pere David's macaque)
KEGG pathway mthb01523
Class: Human Diseases > Drug resistance: antineoplastic
